L-cysteine biosynthesis in Blautia segnis

Class: Amino-acid biosynthesis. Proteins placed by automatic annotation (unreviewed entries).

Sub-pathway: L-cysteine from L-serine
Step 2 of 2: cysteine synthase (EC 2.5.1.47). Genes: cysK (H8S54_03660, A0A8I0AH27)
  O-acetyl-L-serine + hydrogen sulfide = L-cysteine + acetate [RHEA:14829]
